Organism: Franzmannia pantelleriensis. Proteins placed by automatic annotation (unreviewed entries).

Sub-pathway: phenylpyruvate from prephenate
Step 1 of 1: prephenate dehydratase (EC 4.2.1.51); chorismate mutase (EC 5.4.99.5). Genes: SAMN05192555_1013 (A0A1G9E5Q7)
  prephenate + H(+) = 3-phenylpyruvate + CO2 + H2O [RHEA:21648]
  chorismate = prephenate [RHEA:13897]

Pathway: L-phenylalanine biosynthesis (amino-acid biosynthesis) in Franzmannia pantelleriensis.
